# Glycine, serine and threonine metabolism - Flagellimonas rhodophyticola
KEGG pathway frh00260
Organism: Flagellimonas rhodophyticola (Prokaryotes > Bacteria > Bacteroidota > Flagellimonas)
The steps and any description are KEGG's general ones. This genome's genes are matched to them by orthology.
Only part of this genome's gene assignments is listed here.
Class: Metabolism > Amino acid metabolism

## Glycine cleavage system (module M00621, partly present)
1) Glycine + Lipoylprotein => [Protein]-S8-aminomethyldihydrolipoyllysine + CO2. Reaction R03425.
2) [Protein]-S8-aminomethyldihydrolipoyllysine + Tetrahydrofolate <=> Dihydrolipoylprotein + 5,10-Methylenetetrahydrofolate + Ammonia (R04125, EC 2.1.2.10). Catalysed by glycine cleavage system T protein (aminomethyltransferase): gcvT (ACOKFG_09320).
3) Dihydrolipoylprotein => Lipoylprotein. Dihydrolipoylprotein + NAD+ <=> Lipoylprotein + NADH + H+ (R03815, EC 1.8.1.4). Catalysed by dihydrolipoyl dehydrogenase: lpdA (ACOKFG_09045), lpdA (ACOKFG_12590).
4) From the substrate of step 2: Glycine + Tetrahydrofolate => Ammonia + 5,10-Methylenetetrahydrofolate. Glycine + Tetrahydrofolate + NAD+ <=> 5,10-Methylenetetrahydrofolate + Ammonia + CO2 + NADH + H+ (R01221, EC 1.4.1.27). Catalysed by dihydrolipoyl dehydrogenase: lpdA; glycine cleavage system T protein (aminomethyltransferase): gcvT.

## Further reactions
L-Aspartate => 4-Phospho-L-aspartate. ATP + L-Aspartate <=> ADP + 4-Phospho-L-aspartate (R00480, EC 2.7.2.4). Catalysed by bifunctional aspartokinase / homoserine dehydrogenase 1: thrA (ACOKFG_07055), thrA (ACOKFG_09335).
L-Aspartate 4-semialdehyde <=> L-Homoserine. L-Homoserine + NAD+ <=> L-Aspartate 4-semialdehyde + NADH + H+ (R01773, EC 1.1.1.3). Catalysed by bifunctional aspartokinase / homoserine dehydrogenase 1: thrA.
L-Aspartate 4-semialdehyde <=> L-Homoserine. L-Homoserine + NADP+ <=> L-Aspartate 4-semialdehyde + NADPH + H+ (R01775, EC 1.1.1.3). Catalysed by bifunctional aspartokinase / homoserine dehydrogenase 1: thrA.
L-Serine => Pyruvate. L-Serine <=> Pyruvate + Ammonia (R00220, EC 4.3.1.19). Catalysed by threonine dehydratase: ilvA (ACOKFG_12405).
3-Phosphonooxypyruvate <=> O-Phospho-L-serine. O-Phospho-L-serine + 2-Oxoglutarate <=> 3-Phosphonooxypyruvate + L-Glutamate (R04173, EC 2.6.1.52). Catalysed by phosphoserine aminotransferase: serC (ACOKFG_11100).
L-Threonine => 2-Oxobutanoate. L-Threonine <=> 2-Oxobutanoate + Ammonia (R00996, EC 4.3.1.19). Catalysed by threonine dehydratase: ilvA.
